L-proline biosynthesis in Escherichia coli APEC O1

Class: Amino-acid biosynthesis. Proteins placed by automatic annotation (unreviewed entries).

Sub-pathway: L-proline from L-glutamate 5-semialdehyde
Step 1 of 1: pyrroline-5-carboxylate reductase (EC 1.5.1.2). Genes: proC (APECO1_1622, A0A0H2YX49)
  L-proline + NADP(+) = (S)-1-pyrroline-5-carboxylate + NADPH + 2 H(+) [RHEA:14109]
  L-proline + NAD(+) = (S)-1-pyrroline-5-carboxylate + NADH + 2 H(+) [RHEA:14105]
